Pathway: Amino sugar and nucleotide sugar metabolism - Paenibacillus roseipurpureus
KEGG pathway proo00520
Organism: Paenibacillus roseipurpureus (Prokaryotes > Bacteria > Bacilli > Paenibacillus)
Projected from a reference pathway through KEGG orthologs, so not all of it need apply to this organism.
Class: Metabolism > Glycan biosynthesis and metabolism

UDP-MurNAc biosynthesis, Fru-6P => UDP-MurNAc (module M00995, complete in this genome):
1. D-Fructose 6-phosphate => D-Glucosamine 6-phosphate. L-Glutamine + D-Fructose 6-phosphate <=> L-Glutamate + D-Glucosamine 6-phosphate (R00768, EC 2.6.1.16). Catalysed by glutamine---fructose-6-phosphate transaminase (isomerizing): glmS (MJB10_22200), glmS (MJB10_24640).
2. D-Glucosamine 6-phosphate <=> alpha-D-Glucosamine 1-phosphate. alpha-D-Glucosamine 1-phosphate <=> D-Glucosamine 6-phosphate (R02060, EC 5.4.2.10). Catalysed by phosphoglucosamine mutase: glmM (MJB10_24645).
3. alpha-D-Glucosamine 1-phosphate => N-Acetyl-alpha-D-glucosamine 1-phosphate. Acetyl-CoA + alpha-D-Glucosamine 1-phosphate <=> CoA + N-Acetyl-alpha-D-glucosamine 1-phosphate (R05332, EC 2.3.1.157). Catalysed by bifunctional UDP-N-acetylglucosamine pyrophosphorylase / glucosamine-1-phosphate N-acetyltransferase: glmU (MJB10_00985).
4. N-Acetyl-alpha-D-glucosamine 1-phosphate => UDP-N-acetyl-alpha-D-glucosamine. UTP + N-Acetyl-alpha-D-glucosamine 1-phosphate <=> Diphosphate + UDP-N-acetyl-alpha-D-glucosamine (R00416, EC 2.7.7.23). Catalysed by bifunctional UDP-N-acetylglucosamine pyrophosphorylase / glucosamine-1-phosphate N-acetyltransferase: glmU.
5. UDP-N-acetyl-alpha-D-glucosamine => UDP-N-acetyl-3-(1-carboxyvinyl)-D-glucosamine. Phosphoenolpyruvate + UDP-N-acetyl-alpha-D-glucosamine <=> UDP-N-acetyl-3-(1-carboxyvinyl)-D-glucosamine + Orthophosphate (R00660, EC 2.5.1.7). Catalysed by UDP-N-acetylglucosamine 1-carboxyvinyltransferase: murA (MJB10_00390), murA (MJB10_10230), MJB10_25230.
6. UDP-N-acetyl-3-(1-carboxyvinyl)-D-glucosamine => UDP-N-acetylmuramate. UDP-N-acetylmuramate + NAD+ <=> UDP-N-acetyl-3-(1-carboxyvinyl)-D-glucosamine + NADH + H+ (R03191, EC 1.3.1.98). Catalysed by UDP-N-acetylmuramate dehydrogenase: murB (MJB10_10225). Alternatively: UDP-N-acetylmuramate + NADP+ <=> UDP-N-acetyl-3-(1-carboxyvinyl)-D-glucosamine + NADPH + H+ (R03192, EC 1.3.1.98). Catalysed by UDP-N-acetylmuramate dehydrogenase: murB.

UDP-Glc biosynthesis, Glc => UDP-Glc (module M00549, complete in this genome):
1. alpha-D-Glucose => alpha-D-Glucose 6-phosphate. ATP + alpha-D-Glucose <=> ADP + alpha-D-Glucose 6-phosphate (R01786, EC 2.7.1.2). Catalysed by glucokinase: MJB10_01350, MJB10_08575, MJB10_16525, MJB10_20525.
2. alpha-D-Glucose 6-phosphate <=> D-Glucose 1-phosphate. D-Glucose 1-phosphate <=> alpha-D-Glucose 6-phosphate (R00959, EC 5.4.2.2). Catalysed by phosphoglucomutase: MJB10_00440.
3. D-Glucose 1-phosphate <=> UDP-glucose. UTP + D-Glucose 1-phosphate <=> Diphosphate + UDP-glucose (R00289, EC 2.7.7.9). Catalysed by UTP--glucose-1-phosphate uridylyltransferase: galU (MJB10_10880), galU (MJB10_20765), galU (MJB10_22120), galU (MJB10_22255), galU (MJB10_23610).

UDP-Gal biosynthesis, Gal => UDP-Gal (module M00554, complete in this genome):
1. alpha-D-Galactose => alpha-D-Galactose 1-phosphate. ATP + alpha-D-Galactose <=> ADP + alpha-D-Galactose 1-phosphate (R01092, EC 2.7.1.6). Catalysed by galactokinase: MJB10_25570.
2. alpha-D-Galactose 1-phosphate <=> UDP-alpha-D-galactose. UDP-glucose + alpha-D-Galactose 1-phosphate <=> D-Glucose 1-phosphate + UDP-alpha-D-galactose (R00955, EC 2.7.7.12). Catalysed by UDPglucose--hexose-1-phosphate uridylyltransferase: MJB10_25560.

UDP-Xyl/L-Ara biosynthesis, UDP-Glc => UDP-Xyl => UDP-L-Ala (module M00997, partly present):
1. UDP-glucose => UDP-glucuronate. UDP-glucose + H2O + 2 NAD+ <=> UDP-glucuronate + 2 NADH + 2 H+ (R00286, EC 1.1.1.22). Catalysed by UDPglucose 6-dehydrogenase: MJB10_09075, MJB10_13130, MJB10_22075.
2. UDP-glucuronate => UDP-D-xylose. UDP-glucuronate <=> UDP-D-xylose + CO2 (R01384, EC 4.1.1.35). Catalysed by UDP-glucuronate decarboxylase: MJB10_22080.
3. UDP-D-xylose <=> UDP-L-arabinose. Reaction R01473. No gene is listed for this step.

GDP-Man biosynthesis, Fru-6P => GDP-Man (module M01000, partly present):
1. D-Fructose 6-phosphate <=> D-Mannose 6-phosphate. D-Mannose 6-phosphate <=> D-Fructose 6-phosphate (R00772, EC 5.3.1.8). Catalysed by mannose-6-phosphate isomerase: MJB10_21880; mannose-1-phosphate guanylyltransferase / mannose-6-phosphate isomerase: MJB10_20705.
2. D-Mannose 6-phosphate <=> D-Mannose 1-phosphate. Reaction R01818. No gene is listed for this step.
3. D-Mannose 1-phosphate <=> GDP-mannose. GTP + D-Mannose 1-phosphate <=> Diphosphate + GDP-mannose (R00885, EC 2.7.7.13). Catalysed by mannose-1-phosphate guanylyltransferase / mannose-6-phosphate isomerase: MJB10_20705.

Further reactions:
* 1,6-Anhydro-N-acetyl-beta-muramate => N-Acetylmuramic acid 6-phosphate. ATP + 1,6-Anhydro-N-acetyl-beta-muramate + H2O <=> ADP + N-Acetylmuramic acid 6-phosphate (R12755, EC 2.7.1.170). Catalysed by anhydro-N-acetylmuramic acid kinase: MJB10_06395.
* UDP-glucose <=> UDP-alpha-D-galactose (R00291, EC 5.1.3.2). Catalysed by UDP-glucose 4-epimerase: galE (MJB10_22230), galE (MJB10_25565).
* D-Glucosamine 6-phosphate => D-Fructose 6-phosphate. D-Glucosamine 6-phosphate + H2O <=> D-Fructose 6-phosphate + Ammonia (R00765, EC 3.5.99.6). Catalysed by glucosamine-6-phosphate deaminase: nagB (MJB10_20000).
* UDP-N-acetyl-alpha-D-glucosamine <=> UDP-N-acetyl-D-mannosamine (R00420, EC 5.1.3.14). Catalysed by UDP-N-acetylglucosamine 2-epimerase (non-hydrolysing): wecB (MJB10_00260).
* N-Acetyl-D-mannosamine 6-phosphate <=> N-Acetyl-D-glucosamine 6-phosphate. N-Acetyl-D-glucosamine 6-phosphate <=> N-Acetyl-D-mannosamine 6-phosphate (R02087, EC 5.1.3.9). Catalysed by N-acylglucosamine-6-phosphate 2-epimerase: MJB10_08565.
* N-Acetyl-D-glucosamine 6-phosphate => D-Glucosamine 6-phosphate. N-Acetyl-D-glucosamine 6-phosphate + H2O <=> D-Glucosamine 6-phosphate + Acetate (R02059, EC 3.5.1.25). Catalysed by N-acetylglucosamine-6-phosphate deacetylase: nagA (MJB10_20005).
* N-Acetyl-D-glucosamine => N-Acetyl-D-glucosamine 6-phosphate. Protein N(pi)-phospho-L-histidine + N-Acetyl-D-glucosamine <=> Protein histidine + N-Acetyl-D-glucosamine 6-phosphate (R05199, EC 2.7.1.193). Catalysed by N-acetylglucosamine PTS system EIICBA or EIICB component: MJB10_18895.
* D-Glucosamine => D-Glucosamine 6-phosphate. Protein N(pi)-phospho-L-histidine + D-Glucosamine <=> Protein histidine + D-Glucosamine 6-phosphate (R02631, EC 2.7.1.-). Catalysed by D-glucosamine PTS system EIICBA component: MJB10_10705.
* Chitobiose => N-Acetyl-D-glucosamine. Chitobiose + H2O <=> 2 N-Acetyl-D-glucosamine (R00022, EC 3.2.1.52). Catalysed by beta-N-acetylhexosaminidase: nagZ (MJB10_06380), nagZ (MJB10_06455), nagZ (MJB10_07445).
* N-Acetylmuramic acid 6-phosphate <=> N-Acetyl-D-glucosamine 6-phosphate. (R)-Lactate + N-Acetyl-D-glucosamine 6-phosphate <=> N-Acetylmuramic acid 6-phosphate + H2O (R08555, EC 4.2.1.126). Catalysed by N-acetylmuramic acid 6-phosphate etherase: murQ (MJB10_06340).
* alpha-D-Glucose 6-phosphate <=> beta-D-Fructose 6-phosphate (R02740, EC 5.3.1.9). Catalysed by glucose-6-phosphate isomerase: MJB10_22025.
* alpha-D-Glucose 6-phosphate <=> D-Fructose 6-phosphate (R13199, EC 5.3.1.9). Catalysed by glucose-6-phosphate isomerase: MJB10_22025.
* D-Glucose 1-phosphate <=> ADP-glucose. ATP + D-Glucose 1-phosphate <=> Diphosphate + ADP-glucose (R00948, EC 2.7.7.27). Catalysed by glucose-1-phosphate adenylyltransferase: glgD (MJB10_14505), MJB10_14510.
* D-Glucose 1-phosphate => dTDP-glucose. dTTP + D-Glucose 1-phosphate <=> Diphosphate + dTDP-glucose (R02328, EC 2.7.7.24). Catalysed by glucose-1-phosphate thymidylyltransferase: MJB10_06475, MJB10_09080.
* 1,4-beta-D-Xylan => D-Xylose. D-Xylose + 1,4-beta-D-Xylan <=> 1,4-beta-D-Xylan + H2O (R01433, EC 3.2.1.37). Catalysed by xylan 1,4-beta-xylosidase: MJB10_17775, MJB10_20470; xylan 1,4-beta-xylosidase: MJB10_13210.
* Arabinan => L-Arabinose. Arabinan + H2O <=> Arabinan + L-Arabinose (R01762, EC 3.2.1.55). Catalysed by alpha-L-arabinofuranosidase: MJB10_23150.
* D-Fructose => D-Fructose 6-phosphate. ATP + D-Fructose <=> ADP + D-Fructose 6-phosphate (R00760, EC 2.7.1.4). Catalysed by fructokinase: MJB10_03480.

Modules complete in this genome:
* UDP-Glc biosynthesis, Glc => UDP-Glc (M00549)
* UDP-Gal biosynthesis, Gal => UDP-Gal (M00554)
* UDP-GlcNAc biosynthesis, prokaryotes, Fru-6P => UDP-GlcNAc (M00909)
* UDP-MurNAc biosynthesis, Fru-6P => UDP-MurNAc (M00995)
